Sec pathway in Cloacibacterium normanense NRS-1

Genome GCF_003860565.1 (Bacteroidota); 7 of 9 orthologous groups present.

- SecA, Preprotein translocase subunit SecA (COG0653): EB819_RS10710 (WP_069797365.1, 1024 aa)
- SecE, Preprotein translocase subunit SecE (COG0690): EB819_RS01015 (WP_069799577.1, 68 aa)
- SecG, Protein translocase subunit SecG (COG1314): EB819_RS02380 (WP_069799356.1, 112 aa)
- SecY, Preprotein translocase subunit SecY (COG0201): EB819_RS12625 (WP_069800922.1, 459 aa)
- Srp, Signal recognition particle GTPase Srp/Ffh (COG0541): EB819_RS02985 (WP_069797281.1, 455 aa)
- FtsY, Signal recognition particle GTPase FtsY (COG0552): EB819_RS00725 (WP_069797239.1, 318 aa)
- YidC, Membrane protein insertase Oxa1/YidC/SpoIIIJ (COG0706): EB819_RS09725 (WP_069800555.1, 601 aa)
Not found in this genome: SecB (COG1952), Oxa1 (COG1422)
